Organism: Herbinix luporum. Proteins placed by automatic annotation (unreviewed entries).

Sub-pathway: S-adenosyl-L-methionine from L-methionine
Step 1 of 1: methionine adenosyltransferase (EC 2.5.1.6). Genes: metK (SD1D_2369, A0A0K8J8B9)
  L-methionine + ATP + H2O = S-adenosyl-L-methionine + phosphate + diphosphate [RHEA:21080]

Pathway: S-adenosyl-L-methionine biosynthesis (amino-acid biosynthesis) in Herbinix luporum.
